93221.13 (emmamglass/ProbioticsAndWomensHealth): Caprolactam degradation
Organism: Pandoraea pulmonicola
4 reactions and 17 genes.
The model file names no subsystems; reactions are grouped by the subsystem or pathway that their identifiers have in BiGG, VMH, KEGG or MetaCyc, so a group may be only a fragment of its pathway.
The model names genes by KEGG entries, such as nbe:Back2_10090. These are probably homologs, not this organism's own genes.

1. N-cyclohexylformamide hydro-lyase, EC 4.2.1.103
   N-Cyclohexylformamide + H+ <-> Cyclohexyl isocyanide + H2O  (cytosol)
   Genes: nbe:Back2_10090 or bgl:bglu_1g11570 or pgin:FRZ67_02015 or gur:Gura_3530 or tgr:Tgr7_1680 or nbr:O3I_032080 or ecog:FIV45_01405 or svl:Strvi_4218 or afi:Acife_1491 or phh:AFB00_20095

2. epsilon-Caprolactone lactonohydrolase, EC 3.1.1.-, 3.1.1.17
   2-Oxepanone + H2O -> 6-Hydroxyhexanoate + H+  (cytosol)
   Genes: brc:BCCGELA001_30945 or lmoi:VV02_08280 or nsr:NS506_01995 or kphy:AOZ06_24390 or lmoi:VV02_16325

3. 6-Oxohexanoate:NADP oxidoreductase, EC 1.2.1.4, 1.2.1.63
   6-Oxohexanoate + H2O + NADP <-> Adipate + NADPH + 2 H+  (cytosol)
   Genes: sals:SLNWT_3889

4. dicarboxylate acyl-coa dehydrogenase (c6:0), EC 1.3.99.-
   FADH2 + 5-Carboxy-2-pentenoyl-CoA -> Adipyl-CoA + FAD  (cytosol)
   Genes: ppul:RO07_02285

Genes: nbe:Back2_10090, bgl:bglu_1g11570, pgin:FRZ67_02015, gur:Gura_3530, tgr:Tgr7_1680, nbr:O3I_032080, ecog:FIV45_01405, svl:Strvi_4218, afi:Acife_1491, phh:AFB00_20095, brc:BCCGELA001_30945, lmoi:VV02_08280, nsr:NS506_01995, kphy:AOZ06_24390, lmoi:VV02_16325, sals:SLNWT_3889, ppul:RO07_02285